Organism: Silvimonas terrae. Proteins placed by automatic annotation (unreviewed entries).

Sub-pathway: L-serine from 3-phospho-D-glycerate
Step 1 of 3: phosphoglycerate dehydrogenase (EC 1.1.1.95); 2-oxoglutarate reductase (EC 1.1.1.399). Genes: HNQ50_002911 (A0A840RHX7)
  (2R)-3-phosphoglycerate + NAD(+) = 3-phosphooxypyruvate + NADH + H(+) [RHEA:12641]
  (R)-2-hydroxyglutarate + NAD(+) = 2-oxoglutarate + NADH + H(+) [RHEA:49612]
Step 2 of 3: phosphoserine transaminase (EC 2.6.1.52). Genes: serC (HNQ50_000465, A0A840R8U5)
  O-phospho-L-serine + 2-oxoglutarate = 3-phosphooxypyruvate + L-glutamate [RHEA:14329]
  4-(phosphooxy)-L-threonine + 2-oxoglutarate = (R)-3-hydroxy-2-oxo-4-phosphooxybutanoate + L-glutamate [RHEA:16573]
Step 3 of 3: phosphoserine phosphatase (EC 3.1.3.3). Genes: HNQ50_001240 (A0A840RDA4)
  O-phospho-D-serine + H2O = D-serine + phosphate [RHEA:24873]
  O-phospho-L-serine + H2O = L-serine + phosphate [RHEA:21208]

Pathway: L-serine biosynthesis (amino-acid biosynthesis) in Silvimonas terrae.
